Novobiocin biosynthesis - Thermoanaerobacterium saccharolyticum
KEGG pathway tsh00401
Organism: Thermoanaerobacterium saccharolyticum (Prokaryotes > Bacteria > Clostridia > Thermoanaerobacterium)
The steps and any description are KEGG's general ones. This genome's genes are matched to them by orthology.
Class: Metabolism > Biosynthesis of other secondary metabolites

Reactions
  L-Tyrosine <=> 3-(4-Hydroxyphenyl)pyruvate. L-Tyrosine + 2-Oxoglutarate <=> 3-(4-Hydroxyphenyl)pyruvate + L-Glutamate (R00734, EC 2.6.1.1, 2.6.1.9). Catalysed by aspartate aminotransferase: Tsac_1857, Tsac_2159; histidinol-phosphate aminotransferase: Tsac_1177.
  Prephenate => 3-(4-Hydroxyphenyl)pyruvate. Prephenate + NAD+ <=> 3-(4-Hydroxyphenyl)pyruvate + CO2 + NADH + H+ (R01728, EC 1.3.1.12). Catalysed by prephenate dehydrogenase: Tsac_1619.
